Taurine biosynthesis in Ladona fulva

Class: Organosulfur biosynthesis. Proteins placed by automatic annotation (unreviewed entries).

Sub-pathway: hypotaurine from L-cysteine
Step 1 of 2: cysteine dioxygenase (EC 1.13.11.20). Genes: J437_LFUL001560 (A0A8K0JVQ3), J437_LFUL001559 (A0A8K0NVK7)
  L-cysteine + O2 = 3-sulfino-L-alanine + H(+) [RHEA:20441]
